Organism: Humulus lupulus
Source: HopCyc enzyme list, placed on PMN pathways by enzyme name (computationally predicted pathway/genome database)

Reaction steps:
1. a [biotin carboxyl-carrier protein]-L-lysine + biotin + ATP => diphosphate + AMP + a [biotin carboxyl-carrier protein]-N6-biotinyl-L-lysine + H+ (EC 6.3.4.15)
   enzyme: biotin-[acetyl-CoA-carboxylase] ligase, encoded by 004812F.G7, 001164F.G18, 001162F.G33
2. 2 [biotin carboxyl-carrier protein]-N6-biotinyl-L-lysine => a [biotin carboxyl-carrier-protein dimer]-N6-biotinyl-L-lysine (spontaneous)
3. a [biotin carboxyl-carrier-protein dimer]-N6-biotinyl-L-lysine + hydrogen carbonate + ATP => phosphate + a [carboxyl-carrier protein dimer]-N6-carboxybiotinyl-L-lysine + ADP + H+ (EC 6.3.4.14)
   enzyme: biotin carboxylase, encoded by 000414F.G20, 002142F.G9, 000177F.G10, 000779F.G25, 000353F.G19, 000306F.G22, 001791F.G12, 001648F.G2, 000151F.G7, 007770F.G1, 001895F.G14, 002234F.G6, 000017F.G31, 003224F.G16, 003035F.G21, 001256F.G15, 002092F.G4, 001253F.G23, 000939F.G2, 002748F.G13, 000347F.G16, 000175F.G45, 003467F.G4, 000033F.G43, 005257F.G4, 000887F.G7, 000557F.G20, 010355F.G3, 002726F.G7, 004546F.G4, 000537F.G11, 000267F.G10
   follows step 4
4. acetyl-CoA + a [carboxyl-carrier protein dimer]-N6-carboxybiotinyl-L-lysine => malonyl-CoA + a [biotin carboxyl-carrier-protein dimer]-N6-biotinyl-L-lysine (EC 2.1.3.15)
   no enzyme is linked to this step in the database

Genes (35): 004812F.G7, 001164F.G18, 001162F.G33, 000414F.G20, 002142F.G9, 000177F.G10, 000779F.G25, 000353F.G19, 000306F.G22, 001791F.G12, 001648F.G2, 000151F.G7, 007770F.G1, 001895F.G14, 002234F.G6, 000017F.G31, 003224F.G16, 003035F.G21, 001256F.G15, 002092F.G4, 001253F.G23, 000939F.G2, 002748F.G13, 000347F.G16, 000175F.G45, 003467F.G4, 000033F.G43, 005257F.G4, 000887F.G7, 000557F.G20, 010355F.G3, 002726F.G7, 004546F.G4, 000537F.G11, 000267F.G10

This is the pathway biotin-carboxyl carrier protein assembly

Identifier: PWY0-1264
Synonyms: BCCP assembly; [biotin-carboxyl carrier protein]
Pathway class: Generation of Precursor Metabolites and Energy
Linked pathways: acetyl-CoA -> pyruvate decarboxylation to acetyl CoA; malonyl-CoA -> fatty acid biosynthesis initiation I
Evidence in the reference record: experimental

Summary (from the reference record of this pathway):
General Background Biotin-dependent carboxylases constitute a group of enzymes with many common features in structure and mechanism. These enzymes have been identified in prokaryotic and eukaryotic organisms. Some members of this family include acetyl-CoA carboxylase, propionyl-CoA carboxylase, pyruvate decarboxylase and the Propionibacterium freudenreichii transcarboxylase [PMID 8366018]. These enzymes are involved in various metabolic reactions such as lipogenesis, gluconeogenesis, and amino acid metabolism. Another group of bioin-dependent enzymes are the decarboxylases mediating sodium transport [PMID 2896195] (for an example, see biotin-dependent malonate decarboxylase from Malonomonas rubra). The different biotin-dependent enzymes have different architectures in different organisms. For example, eukaryotic acetyl-CoA carboxylases contain three functional modules in one large polypeptide (biotin carboxylase/biotin-carboxyl-carrier protein/carboxyltransferase), eukaryotic propionyl-CoA-carboxylases and bifunctional acetyl/propionyl-CoA carboxylases of Mycobacteria are composed of a coupled biotin carboxylase/biotin-carboxyl-carrier protein polypeptide and separate carboxyltransferase proteins, while all the subunits of Escherichia coli acetyl-CoA carboxylase exist as single proteins [PMID 8102604, 7909542, 8772169]. About This Pathway The enzyme acetyl-CoA carboxylase is one of the key enzymes in the biosynthesis of fatty acids (see superpathway of fatty acid biosynthesis initiation (E. coli)). The Escherichia coli K-12 enzyme complex is composed of two catalytic units and one carrier protein, encoded by four different genes. The catalytic units are biotin carboxylase (BC), a homodimer encoded by the accC gene, and acetyl-CoA carboxylase (ACCT), an α2β2 tetramer, encoded by the accA and accD genes. The carrier protein is the biotin carboxyl carrier protein (BCCP), a homodimer encoded by the accB gene. The BCCP monomer is biotinylated by the enzyme biotin-[acetyl-CoA-carboxylase] ligase. Following dimerization of the biotinylated monomers, biotin carboxylase (BC) catalyzes the addition of CO2 to the carrier protein dimer, forming a carboxylated-biotinylated [BCCP dimer] (carboxy-BCCP). a carboxylated-biotinylated [BCCP dimer] in turn is the substrate for ACCT, which transfers the carboxy group to acetyl-CoA, resulting in the formation of malonyl-CoA and the regeneration of biotin carboxyl carrier protein (dimer). Both biotinylation and carboxylation of the carrier protein require ATP, while the last step, transfer of the carboxy group to acetyl-CoA, does not [PMID 15749055]. The pathway has been summarized by the EC reaction 6.4.1.2, as follows: ATP + acetyl-CoA + hydrogencarbonate → malonyl-CoA + ADP + phosphate + H+
